Organism: Caenorhabditis elegans

Inferred computationally, by protein orthology, from the curated human pathway; names of forms and residue numbers follow that pathway's proteins.

Steps in order:

1. Aquaporin-7 passively transports glycerol out of cell
Glycerol [cytosol] => glycerol [extracellular region]
Catalyst: AQP7 tetramer [plasma membrane], glycerol channel activity (active unit: aqp-2)
Where:
  AQP7 tetramer = complex of 4 aqp-2
Evidence (PubMed): 17961083, 9405233, 16325777, 11952783, 18555844
Leads to: step 2

2. Aquaporin-9 passively transports glycerol into cell
glycerol [extracellular region] => Glycerol [cytosol]
Catalyst: AQP9 tetramer [plasma membrane], glycerol channel activity (active unit: Homologues of AQP9)
Where:
  AQP9 tetramer = complex of 4 Homologues of AQP9
  Homologues of AQP9 = any of aqp-7, aqp-2, aqp-1, aqp-8, aqp-3
Evidence (PubMed): 17961083, 18762715, 10564231, 11027599, 19590626

Genes (5): aqp-1, aqp-2, aqp-3, aqp-7, aqp-8

Pathway: Transport of glycerol from adipocytes to the liver by Aquaporins
Reactome R-CEL-432030; GO: glycerol transmembrane transport (GO:0015793)

Parent pathway: Aquaporin-mediated transport

Evidence (PubMed): 16764946, 19096781